Organism: Saitoella complicata NRRL Y-17804. Proteins placed by automatic annotation (unreviewed entries).

Sub-pathway: (S)-tetrahydrodipicolinate from L-aspartate
Step 2 of 4: aspartate-semialdehyde dehydrogenase (EC 1.2.1.11). Genes: G7K_3749-t1 (A0A0E9NJL7)
  L-aspartate 4-semialdehyde + phosphate + NADP(+) = 4-phospho-L-aspartate + NADPH + H(+) [RHEA:24284]

Pathway: L-lysine biosynthesis via DAP pathway (amino-acid biosynthesis) in Saitoella complicata NRRL Y-17804.
